CTP biosynthesis via de novo pathway in Subtercola vilae

Class: Pyrimidine metabolism. Proteins placed by automatic annotation (unreviewed entries).

Sub-pathway: UDP from UMP (UMPK route)
Step 1 of 1: UMP kinase (EC 2.7.4.22). Genes: pyrH (D4765_06680, A0A4T2C7H7)
  UMP + ATP = UDP + ADP [RHEA:24400]

Sub-pathway: CTP from UDP
Step 2 of 2: CTP synthase (glutamine hydrolyzing) (EC 6.3.4.2). Genes: pyrG (D4765_11130, A0A4T2C022)
  UTP + L-glutamine + ATP + H2O = CTP + L-glutamate + ADP + phosphate + 2 H(+) [RHEA:26426]
  UTP + NH4(+) + ATP = CTP + ADP + phosphate + 2 H(+) [RHEA:16597]
  L-glutamine + H2O = L-glutamate + NH4(+) [RHEA:15889]
